Pontimicrobium sp. SW4

Carbohydrate-active enzymes of this genome, by CAZy family (locus or protein name [GenBank protein]).
Taxonomy ID: 3153519
Lineage: cellular organisms; Bacteria; Pseudomonadati; FCB group; Bacteroidota/Chlorobiota group; Bacteroidota; Flavobacteriia; Flavobacteriales; Flavobacteriaceae; Pontimicrobium
Glycoside Hydrolases (GH) in 17 proteins; GlycosylTransferases (GT) in 53 proteins; Carbohydrate Esterases (CE) in 2 proteins; Carbohydrate-Binding Modules (CBM) in 6 proteins

GH2
  ABGB03_00945 [XBG61488.1]
  ABGB03_00955 [XBG61490.1]
  ABGB03_09210 [XBG60039.1]
GH3
  ABGB03_07500 [XBG62751.1]
GH5
  ABGB03_00865 [XBG61472.1]
GH20
  ABGB03_09200 [XBG60037.1]
GH23
  ABGB03_04885 [XBG62862.1]
GH23+CBM50+CBM50
  ABGB03_14150 [XBG61000.1]
GH29
  ABGB03_09650 [XBG60118.1]
  ABGB03_06020 [XBG62459.1]
GH63
  ABGB03_00960 [XBG61491.1]
GH73+CBM50
  ABGB03_01860 [XBG61664.1]
GH92
  ABGB03_13115 [XBG60796.1]
  ABGB03_13125 [XBG60798.1]
GH109
  ABGB03_13585 [XBG60889.1]
GH113
  ABGB03_01220 [XBG61540.1]
GH171
  ABGB03_10050 [XBG60196.1]
GT2
  ABGB03_10130 [XBG60212.1]
  ABGB03_03590 [XBG61989.1]
  ABGB03_01200 [XBG61536.1]
  ABGB03_09125 [XBG60022.1]
  ABGB03_00885 (fragment) [XBG61476.1]
  ABGB03_03575 [XBG61986.1]
  ABGB03_00375 [XBG61376.1]
  ABGB03_00880 [XBG61475.1]
  ABGB03_00765 [XBG61452.1]
  ABGB03_03690 [XBG62009.1]
  ABGB03_03740 [XBG62019.1]
  ABGB03_11380 [XBG60458.1]
  ABGB03_03500 [XBG61972.1]
  ABGB03_03115 [XBG61898.1]
  ABGB03_01205 [XBG61537.1]
  ABGB03_03730 [XBG62017.1]
  ABGB03_07055 [XBG62663.1]
  ABGB03_00700 [XBG61439.1]
  ABGB03_03715 [XBG62014.1]
  ABGB03_04840 [XBG62230.1]
  ABGB03_03725 [XBG62016.1]
  ABGB03_10115 [XBG60209.1]
  ABGB03_01230 [XBG61542.1]
  ABGB03_03695 [XBG62010.1]
  ABGB03_14035 [XBG60977.1]
  ABGB03_08730 [XBG59946.1]
GT4
  ABGB03_03790 [XBG62029.1]
  ABGB03_03720 [XBG62015.1]
  ABGB03_14055 [XBG60981.1]
  ABGB03_03780 [XBG62027.1]
  ABGB03_07495 (BshA) [XBG62750.1]
  ABGB03_03770 [XBG62025.1]
  ABGB03_03745 [XBG62020.1]
  ABGB03_03775 [XBG62026.1]
  ABGB03_06405 [XBG62533.1]
  ABGB03_10125 [XBG60211.1]
  ABGB03_10120 [XBG60210.1]
GT5
  ABGB03_15155 (fragment) [XBG61190.1]
GT9
  ABGB03_14000 [XBG60970.1]
GT19
  ABGB03_01795 (LpxB) [XBG61651.1]
GT28
  ABGB03_02220 (MurG) [XBG61727.1]
GT30
  ABGB03_12450 [XBG60668.1]
GT51
  ABGB03_13835 [XBG60937.1]
  ABGB03_14755 (PbpC) [XBG61110.1]
GT56
  ABGB03_14080 [XBG60986.1]
GT119
  ABGB03_11845 (RodA) [XBG60548.1]
  ABGB03_02215 [XBG61726.1]
GTnc
  ABGB03_05015 [XBG62264.1]
  ABGB03_00860 [XBG61471.1]
  ABGB03_07150 [XBG62681.1]
  ABGB03_02635 [XBG61808.1]
  ABGB03_14065 [XBG60983.1]
  ABGB03_00425 [XBG61386.1]
CE4
  ABGB03_13100 [XBG60793.1]
CE11
  ABGB03_06465 [XBG62545.1]
CBM50
  ABGB03_06770 [XBG62606.1]
  ABGB03_14895 (LysM) [XBG61138.1]
CBM50+CBM50+CBM50
  ABGB03_09810 [XBG60148.1]
CBMnc
  ABGB03_03160 [XBG61907.1]